A KEGG organism pathway
Organism: Sphaerospermopsis kisseleviana (Prokaryotes > Bacteria > Cyanobacteriota > Sphaerospermopsis)
Derived from the reference map by orthology, which does not show that the pathway is active here.
Only part of this genome's gene assignments is listed here.

Reaction sequence 1
Step 1: Chorismate => Anthranilate. Chorismate + Ammonia <=> Anthranilate + Pyruvate + H2O (R00985, EC 4.1.3.27). Catalysed by anthranilate synthase component I: NIES73_31060; anthranilate synthase component II: NIES73_37940. Alternatively: Chorismate + L-Glutamine <=> Anthranilate + Pyruvate + L-Glutamate (R00986, EC 4.1.3.27). Catalysed by anthranilate synthase component I: NIES73_31060; anthranilate synthase component II: NIES73_37940.
Step 2: Anthranilate <=> N-(5-Phospho-D-ribosyl)anthranilate. N-(5-Phospho-D-ribosyl)anthranilate + Diphosphate <=> Anthranilate + 5-Phospho-alpha-D-ribose 1-diphosphate (R01073, EC 2.4.2.18). Catalysed by anthranilate phosphoribosyltransferase: NIES73_08260.
Step 3: N-(5-Phospho-D-ribosyl)anthranilate <=> 1-(2-Carboxyphenylamino)-1-deoxy-D-ribulose 5-phosphate (R03509, EC 5.3.1.24). Catalysed by phosphoribosylanthranilate isomerase: NIES73_46650.
Step 4: 1-(2-Carboxyphenylamino)-1-deoxy-D-ribulose 5-phosphate <=> Indoleglycerol phosphate. 1-(2-Carboxyphenylamino)-1-deoxy-D-ribulose 5-phosphate <=> Indoleglycerol phosphate + CO2 + H2O (R03508, EC 4.1.1.48). Catalysed by indole-3-glycerol phosphate synthase: NIES73_09840, NIES73_38230.
Step 5: Indoleglycerol phosphate <=> L-Tryptophan. L-Serine + Indoleglycerol phosphate <=> L-Tryptophan + D-Glyceraldehyde 3-phosphate + H2O (R02722, EC 4.2.1.20). Catalysed by tryptophan synthase alpha chain: NIES73_28490; tryptophan synthase beta chain: NIES73_14070.

Reaction sequence 2 (genes listed for only part of it)
Step 1: Phosphoenolpyruvate + D-Erythrose 4-phosphate => 2-Dehydro-3-deoxy-D-arabino-heptonate 7-phosphate. Phosphoenolpyruvate + D-Erythrose 4-phosphate + H2O <=> 2-Dehydro-3-deoxy-D-arabino-heptonate 7-phosphate + Orthophosphate (R01826, EC 2.5.1.54). Catalysed by 3-deoxy-7-phosphoheptulonate synthase: NIES73_00570; 3-deoxy-7-phosphoheptulonate synthase: NIES73_45190.
Step 2: 2-Dehydro-3-deoxy-D-arabino-heptonate 7-phosphate => 3-Dehydroquinate. 2-Dehydro-3-deoxy-D-arabino-heptonate 7-phosphate <=> 3-Dehydroquinate + Orthophosphate (R03083, EC 4.2.3.4). Catalysed by 3-dehydroquinate synthase: NIES73_39180.
Step 3: 3-Dehydroquinate <=> 3-Dehydroshikimate. 3-Dehydroquinate <=> 3-Dehydroshikimate + H2O (R03084, EC 4.2.1.10). Catalysed by 3-dehydroquinate dehydratase II: NIES73_28970.
Step 4: 3-Dehydroshikimate <=> Shikimate. Reaction R02413.
Step 5: Shikimate => Shikimate 3-phosphate. ATP + Shikimate <=> ADP + Shikimate 3-phosphate (R02412, EC 2.7.1.71). Catalysed by shikimate kinase: NIES73_04750.
Step 6: Shikimate 3-phosphate <=> 5-O-(1-Carboxyvinyl)-3-phosphoshikimate. Phosphoenolpyruvate + Shikimate 3-phosphate <=> Orthophosphate + 5-O-(1-Carboxyvinyl)-3-phosphoshikimate (R03460, EC 2.5.1.19). Catalysed by 3-phosphoshikimate 1-carboxyvinyltransferase: NIES73_37480.
Step 7: 5-O-(1-Carboxyvinyl)-3-phosphoshikimate => Chorismate. 5-O-(1-Carboxyvinyl)-3-phosphoshikimate <=> Chorismate + Orthophosphate (R01714, EC 4.2.3.5). Catalysed by chorismate synthase: NIES73_24240.

Reaction sequence 3
Step 1: Chorismate <=> Prephenate (R01715, EC 5.4.99.5). Catalysed by chorismate mutase: NIES73_17980.
Step 2: Prephenate => Phenylpyruvate. Prephenate <=> Phenylpyruvate + H2O + CO2 (R01373, EC 4.2.1.51). Catalysed by prephenate dehydratase: NIES73_29260.
Step 3: Phenylpyruvate <=> L-Phenylalanine. L-Phenylalanine + 2-Oxoglutarate <=> Phenylpyruvate + L-Glutamate (R00694, EC 2.6.1.1, 2.6.1.9). Catalysed by aspartate aminotransferase: NIES73_43460; histidinol-phosphate aminotransferase: NIES73_15840.

Further reactions
3-(4-Hydroxyphenyl)pyruvate <=> L-Tyrosine. L-Tyrosine + 2-Oxoglutarate <=> 3-(4-Hydroxyphenyl)pyruvate + L-Glutamate (R00734, EC 2.6.1.1, 2.6.1.9). Catalysed by aspartate aminotransferase: NIES73_43460; histidinol-phosphate aminotransferase: NIES73_15840.
L-Arogenate => L-Tyrosine. L-Arogenate + NADP+ <=> L-Tyrosine + CO2 + NADPH + H+ (R00733, EC 1.3.1.78). Catalysed by arogenate dehydrogenase (NADP+): NIES73_45160.
L-Arogenate => L-Phenylalanine. L-Arogenate <=> L-Phenylalanine + H2O + CO2 (R00691, EC 4.2.1.51). Catalysed by prephenate dehydratase: NIES73_29260.
Indoleglycerol phosphate <=> Indole. Indoleglycerol phosphate <=> Indole + D-Glyceraldehyde 3-phosphate (R02340, EC 4.2.1.20). Catalysed by tryptophan synthase alpha chain: NIES73_28490; tryptophan synthase beta chain: NIES73_14070.
Indole => L-Tryptophan. L-Serine + Indole <=> L-Tryptophan + H2O (R00674, EC 4.2.1.20). Catalysed by tryptophan synthase alpha chain: NIES73_28490; tryptophan synthase beta chain: NIES73_14070.
Phenylpyruvate => 2-Benzylmalic acid. Phenylpyruvate + Acetyl-CoA + H2O <=> 2-Benzylmalic acid + CoA (R10500, EC 2.3.3.-). Catalysed by benzylmalate synthase: NIES73_39930.

This pathway is Phenylalanine, tyrosine and tryptophan biosynthesis - Sphaerospermopsis kisseleviana.
KEGG pathway skv00400
Class: Metabolism > Amino acid metabolism

Modules complete in this genome
Tryptophan biosynthesis, chorismate => tryptophan (M00023)
